A KEGG organism pathway
Organism: Myotis brandtii (Brandt's bat) (Eukaryotes > Animals > Mammals > Chiroptera)
Derived from the reference map by orthology, which does not show that the pathway is active here.

Interactions and regulation (reference wiring, genes placed by orthology)
Key: -> activation, -| inhibition, => induced expression, =| repressed expression, --- binding, -+- dissociation, ..> indirect effect, -/- lost interaction, ... state change.
TNF -> TNFRSF1A
TNFRSF1A -> NFKB1/RELA (indirect effect)
NFKB1/RELA => IL6
IL6 -> IL6R
IL6R => SOCS3 (indirect effect)
SOCS3 -| IRS1/IRS2
IRS1/IRS2 -> PIK3CA group (PIK3CA, PIK3CD, PIK3CB, PIK3R1, PIK3R2, PIK3R3)
PIK3CA group -> AKT1/AKT2/AKT3 (indirect effect)
AKT1/AKT2/AKT3 -| GSK3A/GSK3B (phosphorylation)
102254396 [INS] -> INSR
INSR -> IRS1/IRS2
LEP/102258447 [LEP] -> LEPR
LEPR -> PRKAA2 group (PRKAA2, PRKAA1, PRKAB1, PRKAB2, PRKAG1, PRKAG2, PRKAG3) (indirect effect)
D-Glucose -> MLXIP/MLXIPL/MLX
MLXIP/MLXIPL/MLX => PKLR
NR1H3 --- RXRA
the complex of NR1H3 + RXRA => SREBF1
ADIPOQ -> ADIPOR1/ADIPOR2/102253390 [ADIPOR]
ADIPOQ -> PPARA (indirect effect)
ADIPOR1/ADIPOR2/102253390 [ADIPOR] -> PRKAA2 group (indirect effect)
PPARA --- RXRA
Fatty acid -> PPARA; CDC42/102239987 [CDC42]; RAC1; TNF; ERN1; EIF2AK3 (indirect effect)
Fatty acid -> FASLG
TNF -> MAPK8/MAPK9/MAPK10 (indirect effect)
MAPK8/MAPK9/MAPK10 -> ITCH (phosphorylation)
ITCH -> CASP8 (indirect effect)
CASP8 -> BID
BID -> 102240781 [CYC] group (102240781 [CYC], 102247230 [CYC], 102248212 [CYC], 102248856 [CYC], 102256457 [CYC]) (indirect effect)
102240781 [CYC] group -> CASP3; CASP7 (indirect effect)
RAC1 -> MAP3K11
MAP3K11 -> MAPK8/MAPK9/MAPK10 (indirect effect)
MAPK8/MAPK9/MAPK10 -> FOS/JUN
CDC42/102239987 [CDC42] -> MAP3K11
EIF2AK3 phosphorylates EIF2S1
EIF2S1 -> ATF4
ATF4 -> DDIT3
DDIT3 -> BCL2L11
BCL2L11 -> BAX
ERN1 -> TRAF2; XBP1
TRAF2 -> MAP3K5; IKBKB
MAP3K5 -> MAPK8/MAPK9/MAPK10
IKBKB -> NFKB1/RELA
NFKB1/RELA => IL1A/IL1B; TNF
FASLG -> FAS
FAS -> CASP8 (indirect effect)

Genes
SDHA (102240483): succinate dehydrogenase complex flavoprotein subunit A [K00234; EC 1.3.5.1]
102242794: succinate dehydrogenase [ubiquinone] iron-sulfur subunit, mitochondrial [K00235; EC 1.3.5.1]
SDHB (102254448): succinate dehydrogenase complex iron sulfur subunit B [K00235; EC 1.3.5.1]
SDHC (102263682): succinate dehydrogenase complex subunit C [K00236]
SDHD (102259933): succinate dehydrogenase complex subunit D [K00237]
102249581: cytochrome b-c1 complex subunit Rieske, mitochondrial [K00411; EC 7.1.1.8]
CYTB (20964704): cytochrome b [K00412]
102261758: cytochrome c1, heme protein, mitochondrial [K00413]
102262645: cytochrome c1, heme protein, mitochondrial-like [K00413]
102238662: cytochrome b-c1 complex subunit 1, mitochondrial [K00414]
102239933: cytochrome b-c1 complex subunit 2, mitochondrial [K00415]
102256902: cytochrome b-c1 complex subunit 6, mitochondrial [K00416]
102252155: cytochrome b-c1 complex subunit 7 [K00417]
102256499: cytochrome b-c1 complex subunit 9 [K00419]
102246747: cytochrome b-c1 complex subunit 10 [K00420]
PIK3CA (102239669): phosphatidylinositol-4,5-bisphosphate 3-kinase catalytic subunit alpha [K00922; EC 2.7.1.153]
PIK3CD (102252921): phosphatidylinositol-4,5-bisphosphate 3-kinase catalytic subunit delta [K00922; EC 2.7.1.153]
PIK3CB (102260487): phosphatidylinositol-4,5-bisphosphate 3-kinase catalytic subunit beta [K00922; EC 2.7.1.153]
BAX (106723573): BCL2 associated X, apoptosis regulator [K02159]
CASP3 (102258599): caspase 3 [K02187; EC 3.4.22.56]
COX1 (20964694): cytochrome c oxidase subunit I [K02256; EC 7.1.1.9]
COX2 (20964695): cytochrome c oxidase subunit II [K02261]
COX3 (20964698): cytochrome c oxidase subunit III [K02262]
102249206: cytochrome c oxidase subunit 4 isoform 1, mitochondrial [K02263]
102261338: cytochrome c oxidase subunit 4 isoform 2, mitochondrial [K02263]
102256974: cytochrome c oxidase subunit 5A, mitochondrial [K02264]
102252278: cytochrome c oxidase subunit 5B, mitochondrial [K02265]
102258622: cytochrome c oxidase subunit 6A1, mitochondrial [K02266]
102261874: cytochrome c oxidase subunit 6A1, mitochondrial [K02266]
106728119: cytochrome c oxidase subunit 6A1, mitochondrial-like [K02266]
102243207: cytochrome c oxidase subunit 6B1 [K02267]
102247436: cytochrome c oxidase subunit 6B1 [K02267]
102241508: cytochrome c oxidase subunit 6C [K02268]
102243868: cytochrome c oxidase subunit 6C [K02268]
102258861: cytochrome c oxidase subunit 6C-2 [K02268]
102242411: cytochrome c oxidase subunit 7A2, mitochondrial [K02270]
COX7A2L (102256775): cytochrome c oxidase subunit 7A-related protein, mitochondrial [K02270]
102261647: cytochrome c oxidase subunit 7A1, mitochondrial [K02270]
102248066: cytochrome c oxidase subunit 7B, mitochondrial [K02271]
102249757: cytochrome c oxidase subunit 7B2, mitochondrial [K02271]
102256817: cytochrome c oxidase subunit 7B, mitochondrial-like [K02271]
102257114: cytochrome c oxidase subunit 7B, mitochondrial-like [K02271]
102247376: cytochrome c oxidase subunit 7C, mitochondrial [K02272]
NFKB1 (102255251): nuclear factor kappa B subunit 1 [K02580]
PIK3R1 (102242302): phosphoinositide-3-kinase regulatory subunit 1 [K02649]
PIK3R2 (102253405): phosphoinositide-3-kinase regulatory subunit 2 [K02649]
PIK3R3 (102258430): phosphoinositide-3-kinase regulatory subunit 3 [K02649]
GSK3B (102248758): glycogen synthase kinase 3 beta [K03083; EC 2.7.11.26]
TNF (102246703): tumor necrosis factor [K03156]
TNFRSF1A (102251038): TNF receptor superfamily member 1A [K03158]
TRAF2 (102263277): TNF receptor associated factor 2 [K03173; EC 2.3.2.27]
EIF2S1 (102257034): eukaryotic translation initiation factor 2 subunit alpha [K03237]
NDUFS1 (102251040): NADH:ubiquinone oxidoreductase core subunit S1 [K03934; EC 7.1.1.2]
NDUFS2 (102262139): NADH:ubiquinone oxidoreductase core subunit S2 [K03935; EC 7.1.1.2]
NDUFS3 (102262598): NADH:ubiquinone oxidoreductase core subunit S3 [K03936; EC 7.1.1.2]
NDUFS4 (102243749): NADH:ubiquinone oxidoreductase subunit S4 [K03937]
NDUFS5 (102249038): NADH:ubiquinone oxidoreductase subunit S5 [K03938]
NDUFS6 (102263660): NADH:ubiquinone oxidoreductase subunit S6 [K03939]
NDUFS7 (102240432): NADH:ubiquinone oxidoreductase core subunit S7 [K03940; EC 7.1.1.2]
NDUFS8 (102256678): NADH:ubiquinone oxidoreductase core subunit S8 [K03941; EC 7.1.1.2]
NDUFV1 (102246622): NADH:ubiquinone oxidoreductase core subunit V1 [K03942; EC 7.1.1.2]
NDUFV2 (102260201): NADH:ubiquinone oxidoreductase core subunit V2 [K03943; EC 7.1.1.2]
NDUFV3 (102256583): NADH:ubiquinone oxidoreductase subunit V3 [K03944]
NDUFA1 (102251359): NADH:ubiquinone oxidoreductase subunit A1 [K03945]
102260520: NADH dehydrogenase [ubiquinone] 1 alpha subcomplex subunit 1 [K03945]
NDUFA2 (102247135): NADH:ubiquinone oxidoreductase subunit A2 [K03946]
102245681: NADH dehydrogenase [ubiquinone] 1 alpha subcomplex subunit 3 [K03947]
NDUFA3 (106723654): NADH:ubiquinone oxidoreductase subunit A3 [K03947]
COXFA4 (102242476): NDUFA4, mitochondrial complex associated [K03948]
COXFA4L2 (102252735): NDUFA4, mitochondrial complex associated like 2 [K03948]
102253695: cytochrome c oxidase subunit NDUFA4 [K03948]
NDUFA5 (102250395): NADH:ubiquinone oxidoreductase subunit A5 [K03949]
NDUFA6 (106725124): NADH:ubiquinone oxidoreductase subunit A6 [K03950]
NDUFA7 (102258543): NADH:ubiquinone oxidoreductase subunit A7 [K03951]
NDUFA8 (102261034): NADH:ubiquinone oxidoreductase subunit A8 [K03952]
NDUFA9 (102256722): NADH:ubiquinone oxidoreductase subunit A9 [K03953]
NDUFA10 (102245859): NADH:ubiquinone oxidoreductase subunit A10 [K03954]
NDUFAB1 (102262457): NADH:ubiquinone oxidoreductase subunit AB1 [K03955]
NDUFA11 (102248319): NADH:ubiquinone oxidoreductase subunit A11 [K03956]
NDUFB1 (102256003): NADH:ubiquinone oxidoreductase subunit B1 [K03957]
NDUFB2 (102260343): NADH:ubiquinone oxidoreductase subunit B2 [K03958]
NDUFB3 (102245439): NADH:ubiquinone oxidoreductase subunit B3 [K03959]
102243450: NADH dehydrogenase [ubiquinone] 1 beta subcomplex subunit 4 [K03960]
NDUFB4 (102250344): NADH:ubiquinone oxidoreductase subunit B4 [K03960]
NDUFB5 (102262870): NADH:ubiquinone oxidoreductase subunit B5 [K03961]
NDUFB6 (102242316): NADH:ubiquinone oxidoreductase subunit B6 [K03962]
NDUFB7 (102260101): NADH:ubiquinone oxidoreductase subunit B7 [K03963]
NDUFB8 (102258518): NADH:ubiquinone oxidoreductase subunit B8 [K03964]
NDUFB9 (102242906): NADH:ubiquinone oxidoreductase subunit B9 [K03965]
NDUFB10 (102262382): NADH:ubiquinone oxidoreductase subunit B10 [K03966]
NDUFC1 (102247113): NADH:ubiquinone oxidoreductase subunit C1 [K03967]
NDUFC2 (102252992): NADH:ubiquinone oxidoreductase subunit C2 [K03968]
ATF4 (102238786): activating transcription factor 4 [K04374]
FOS (102246307): Fos proto-oncogene, AP-1 transcription factor subunit [K04379]
IL1A (102251877): interleukin 1 alpha [K04383]
FASLG (102262076): Fas ligand [K04389]
FAS (102259838): Fas cell surface death receptor [K04390]
RAC1 (102259160): ras-related C3 botulinum toxin substrate 1 (rho family, small GTP binding protein Rac1) [K04392]
102239987: cell division control protein 42 homolog [K04393]
CDC42 (102257260): cell division cycle 42 [K04393]
CASP7 (102243767): caspase 7 [K04397; EC 3.4.22.60]
CASP8 (102246377): caspase 8 [K04398; EC 3.4.22.61]
MAP3K11 (102253871): mitogen-activated protein kinase kinase kinase 11 [K04419; EC 2.7.11.25]
MAP3K5 (102256847): mitogen-activated protein kinase kinase kinase 5 [K04426; EC 2.7.11.25]
MAPK8 (102246292): mitogen-activated protein kinase 8 [K04440; EC 2.7.11.24]
MAPK9 (102259984): mitogen-activated protein kinase 9 [K04440; EC 2.7.11.24]
MAPK10 (102263026): mitogen-activated protein kinase 10 [K04440; EC 2.7.11.24]
MAPK14 (102248097): mitogen-activated protein kinase 14 [K04441; EC 2.7.11.24]
MAPK12 (102254628): mitogen-activated protein kinase 12 [K04441; EC 2.7.11.24]
MAPK11 (102254920): mitogen-activated protein kinase 11 [K04441; EC 2.7.11.24]
MAPK13 (106723559): mitogen-activated protein kinase 13 [K04441; EC 2.7.11.24]
JUN (102260808): Jun proto-oncogene, AP-1 transcription factor subunit [K04448]
DDIT3 (102255226): DNA damage inducible transcript 3 [K04452]
AKT1 (102251050): RAC-alpha serine/threonine-protein kinase [K04456; EC 2.7.11.1]
AKT2 (102254191): AKT serine/threonine kinase 2 [K04456; EC 2.7.11.1]
AKT3 (102254864): AKT serine/threonine kinase 3 [K04456; EC 2.7.11.1]
IL1B (102251576): interleukin 1 beta [K04519]
102254396: insulin [K04526]
INSR (102252005): insulin receptor [K04527; EC 2.7.10.1]
SOCS3 (102252296): suppressor of cytokine signaling 3 [K04696]
BID (102238957): BH3 interacting domain death agonist [K04726]
RELA (102263790): RELA proto-oncogene, NF-kB subunit [K04735]
IL6R (102242151): interleukin 6 receptor [K05055]
LEPR (102262387): leptin receptor [K05062]
IL6 (102243367): interleukin 6 [K05405]
LEP (102242572): leptin [K05424]
102258447: leptin [K05424]
ITCH (102245579): itchy E3 ubiquitin protein ligase [K05632; EC 2.3.2.26]
IRS2 (102249810): insulin receptor substrate 2 [K07187]
SREBF1 (102255796): sterol regulatory element binding transcription factor 1 [K07197]
PRKAA2 (102241697): protein kinase AMP-activated catalytic subunit alpha 2 [K07198; EC 2.7.11.31]
PRKAA1 (102248668): protein kinase AMP-activated catalytic subunit alpha 1 [K07198; EC 2.7.11.31]
PRKAB1 (102242848): 5'-AMP-activated protein kinase, regulatory beta subunit [K07199]
PRKAB2 (102250933): 5'-AMP-activated protein kinase, regulatory beta subunit [K07199]
PRKAG1 (102245261): 5'-AMP-activated protein kinase, regulatory gamma subunit [K07200]
PRKAG2 (102250591): 5'-AMP-activated protein kinase, regulatory gamma subunit [K07200]
PRKAG3 (102256066): 5'-AMP-activated protein kinase, regulatory gamma subunit [K07200]
IKBKB (102261405): inhibitor of nuclear factor kappa B kinase subunit beta [K07209; EC 2.7.11.10]
PPARA (102249818): peroxisome proliferator activated receptor alpha [K07294]
ADIPOQ (102245045): adiponectin [K07296]
ADIPOR1 (102240320): adiponectin receptor [K07297]
ADIPOR2 (102241030): adiponectin receptor [K07297]
102253390: adiponectin receptor [K07297]
102260262: cytochrome P450 2E1 [K07415; EC 1.14.14.-]
RXRA (102262918): retinoid X receptor alpha [K08524]
PPARG (102254594): peroxisome proliferator activated receptor gamma [K08530]
NR1H3 (102256806): nuclear receptor subfamily 1 group H member 3 [K08536]
102240781: cytochrome c [K08738]
102247230: cytochrome c [K08738]
102248212: cytochrome c [K08738]
102248856: cytochrome c [K08738]
102256457: cytochrome c [K08738]
GSK3A (102250707): glycogen synthase kinase 3 alpha [K08822; EC 2.7.11.26]
ERN1 (102243225): endoplasmic reticulum to nucleus signaling 1 [K08852; EC 2.7.11.1, 3.1.26.-]
EIF2AK3 (102256242): eukaryotic translation initiation factor 2 alpha kinase 3 [K08860; EC 2.7.11.1]
XBP1 (102252117): X-box binding protein 1 [K09027]
MLXIP (102239118): MLX interacting protein [K09113]
MLXIPL (102244557): MLX interacting protein like [K09113]
MLX (102262298): MLX, MAX dimerization protein [K09113]
CXCL8 (102243203): C-X-C motif chemokine ligand 8 [K10030]
NDUFB11 (102262600): NADH:ubiquinone oxidoreductase subunit B11 [K11351]
NDUFA12 (102244003): NADH:ubiquinone oxidoreductase subunit A12 [K11352]
NDUFA13 (102248846): NADH:ubiquinone oxidoreductase subunit A13 [K11353]
PKLR (102255792): pyruvate kinase, liver and RBC [K12406; EC 2.7.1.40]
TGFB1 (102262083): transforming growth factor beta 1 [K13375]
IRS1 (102247525): insulin receptor substrate 1 [K16172]
BCL2L11 (102257135): BCL2 like 11 [K16341]

Name of this pathway: Non-alcoholic fatty liver disease - Myotis brandtii (Brandt's bat)
KEGG pathway myb04932
Class: Human Diseases > Endocrine and metabolic disease
